Acarbose and validamycin biosynthesis - Sediminicurvatus halobius
KEGG pathway shai00525
Organism: Sediminicurvatus halobius (Prokaryotes > Bacteria > other Gammaproteobacteria > Sediminicurvatus)
Genes are placed on KEGG's reference pathway by orthology. The organism may not use every step.
Class: Metabolism > Biosynthesis of other secondary metabolites

## Reactions
  D-Glucose 1-phosphate => dTDP-glucose. dTTP + D-Glucose 1-phosphate <=> Diphosphate + dTDP-glucose (R02328, EC 2.7.7.24). Catalysed by glucose-1-phosphate thymidylyltransferase: rfbA (LMH63_15045).
  dTDP-glucose => dTDP-4-oxo-6-deoxy-D-glucose. dTDP-glucose <=> dTDP-4-oxo-6-deoxy-D-glucose + H2O (R06513, EC 4.2.1.46). Catalysed by dTDP-glucose 4,6-dehydratase: rfbB (LMH63_15030).
